L-leucine biosynthesis in Falsiruegeria mediterranea M17

Class: Amino-acid biosynthesis. Proteins placed by automatic annotation (unreviewed entries).

Sub-pathway: L-leucine from 3-methyl-2-oxobutanoate
Step 1 of 4: 2-isopropylmalate synthase (EC 2.3.3.13). Genes: leuA (TRM7615_01425, A0A2R8C670)
  3-methyl-2-oxobutanoate + acetyl-CoA + H2O = (2S)-2-isopropylmalate + CoA + H(+) [RHEA:21524]
Step 2 of 4: 3-isopropylmalate dehydratase (EC 4.2.1.33). Genes: leuD (TRM7615_03980, A0A2R8CDC4), leuC (TRM7615_03977, A0A2R8CDF7)
  (2R,3S)-3-isopropylmalate = (2S)-2-isopropylmalate [RHEA:32287]
Step 3 of 4: 3-isopropylmalate dehydrogenase (EC 1.1.1.85). Genes: leuB_1 (TRM7615_03986, A0A2R8CDB1)
  (2R,3S)-3-isopropylmalate + NAD(+) = 4-methyl-2-oxopentanoate + CO2 + NADH [RHEA:32271]
Step 4 of 4: branched-chain-amino-acid transaminase (EC 2.6.1.42). Genes: ilvE_1 (TRM7615_00424, A0A2R8C3G0)
  L-leucine + 2-oxoglutarate = 4-methyl-2-oxopentanoate + L-glutamate [RHEA:18321]
  L-valine + 2-oxoglutarate = 3-methyl-2-oxobutanoate + L-glutamate [RHEA:24813]
  L-isoleucine + 2-oxoglutarate = (S)-3-methyl-2-oxopentanoate + L-glutamate [RHEA:24801]
